Organism: Leiothrix lutea. Proteins placed by automatic annotation (unreviewed entries).

Member: diacylglycerol kinase (ATP) (EC 2.7.1.107); alkylglycerol kinase (EC 2.7.1.93). Genes: Dgkq (LEILUT_R01163, A0A7L1ZR60)
  a 1,2-diacyl-sn-glycerol + ATP = a 1,2-diacyl-sn-glycero-3-phosphate + ADP + H(+) [RHEA:10272]
  1,2-di-(9Z-octadecenoyl)-sn-glycerol + ATP = 1,2-di-(9Z-octadecenoyl)-sn-glycero-3-phosphate + ADP + H(+) [RHEA:40327]
  1-octadecanoyl-2-(5Z,8Z,11Z,14Z-eicosatetraenoyl)-sn-glycerol + ATP = 1-octadecanoyl-2-(5Z,8Z,11Z,14Z-eicosatetraenoyl)-sn-glycero-3-phosphate + ADP + H(+) [RHEA:40323]
  1-O-hexadecyl-2-acetyl-sn-glycerol + ATP = 1-O-hexadecyl-2-acetyl-sn-glycero-3-phosphate + ADP + H(+) [RHEA:41676]
  1-O-hexadecyl-sn-glycerol + ATP = 1-O-hexadecyl-sn-glycero-3-phosphate + ADP + H(+) [RHEA:41672]
  a 1-O-alkyl-sn-glycerol + ATP = a 1-O-alkyl-sn-glycero-3-phosphate + ADP + H(+) [RHEA:16937]
  1-O-alkyl-2-acyl-sn-glycerol + ATP = 1-O-alkyl-2-acyl-sn-glycero-3-phosphate + ADP + H(+) [RHEA:44072]
Member: diacylglycerol kinase (ATP) (EC 2.7.1.107). Genes: Dgke (LEILUT_R03693, A0A7L1ZNW8)
  a 1,2-diacyl-sn-glycerol + ATP = a 1,2-diacyl-sn-glycero-3-phosphate + ADP + H(+) [RHEA:10272]
  1,2-di-(9Z-octadecenoyl)-sn-glycerol + ATP = 1,2-di-(9Z-octadecenoyl)-sn-glycero-3-phosphate + ADP + H(+) [RHEA:40327]
  1-octadecanoyl-2-(9Z,12Z)-octadecadienoyl-sn-glycerol + ATP = 1-octadecanoyl-2-(9Z,12Z-octadecadienoyl)-sn-glycero-3-phosphate + ADP + H(+) [RHEA:40339]
  1-hexadecanoyl-2-(5Z,8Z,11Z,14Z-eicosatetraenoyl)-sn-glycerol + ATP = 1-hexadecanoyl-2-(5Z,8Z,11Z,14Z-eicosatetraenoyl)-sn-glycero-3-phosphate + ADP + H(+) [RHEA:40335]
  1,2-di-(5Z,8Z,11Z,14Z)-eicosatetraenoyl-sn-glycerol + ATP = 1,2-di-(5Z,8Z,11Z,14Z)-eicosatetraenoyl-sn-glycero-3-phosphate + ADP + H(+) [RHEA:40351]
  1-eicosanoyl-2-(5Z,8Z,11Z,14Z)-eicosatetraenoyl-sn-glycerol + ATP = 1-eicosanoyl-2-(5Z,8Z,11Z,14Z)-eicosatetraenoyl-sn-glycero-3-phosphate + ADP + H(+) [RHEA:40331]
  1,2-di-(9Z,12Z-octadecadienoyl)-sn-glycerol + ATP = 1,2-di-(9Z,12Z-octadecadienoyl)-sn-glycero-3-phosphate + ADP + H(+) [RHEA:40355]
Member: diacylglycerol kinase (ATP) (EC 2.7.1.107); acylglycerol kinase (EC 2.7.1.94); ceramide kinase (EC 2.7.1.138). Genes: Agk (LEILUT_R12800, A0A7L2A7G7)
  a 1,2-diacyl-sn-glycerol + ATP = a 1,2-diacyl-sn-glycero-3-phosphate + ADP + H(+) [RHEA:10272]
  1,2-di-(9Z-octadecenoyl)-sn-glycerol + ATP = 1,2-di-(9Z-octadecenoyl)-sn-glycero-3-phosphate + ADP + H(+) [RHEA:40327]
  1-hexadecanoyl-sn-glycerol + ATP = 1-hexadecanoyl-sn-glycero-3-phosphate + ADP + H(+) [RHEA:43308]
  N-(hexanoyl)sphing-4-enine + ATP = N-hexanoylsphing-4-enine 1-phosphate + ADP + H(+) [RHEA:43312]
  2-(5Z,8Z,11Z,14Z-eicosatetraenoyl)-glycerol + ATP = 2-(5Z,8Z,11Z,14Z-eicosatetraenoyl)-sn-glycero-3-phosphate + ADP + H(+) [RHEA:43316]
  a monoacylglycerol + ATP = a monoacyl-sn-glycero-3-phosphate + ADP + H(+) [RHEA:19293]
  a 2-acylglycerol + ATP = a 2-acyl-sn-glycerol 3-phosphate + ADP + H(+) [RHEA:39847]
  an N-acylsphing-4-enine + ATP = an N-acylsphing-4-enine 1-phosphate + ADP + H(+) [RHEA:17929]
  1-(9Z-octadecenoyl)-sn-glycerol + ATP = 1-(9Z-octadecenoyl)-sn-glycero-3-phosphate + ADP + H(+) [RHEA:41079]
  a 1-acyl-sn-glycerol + ATP = a 1-acyl-sn-glycero-3-phosphate + ADP + H(+) [RHEA:33747]
  1-(5Z,8Z,11Z,14Z-eicosatetraenoyl)-sn-glycerol + ATP = 1-(5Z,8Z,11Z,14Z-eicosatetraenoyl)-sn-glycero-3-phosphate + ADP + H(+) [RHEA:43328]
Member: diacylglycerol kinase (ATP) (EC 2.7.1.107). Genes: Dgkh_0 (LEILUT_R04995, A0A7L1ZBG8), Dgkd (LEILUT_R10144, A0A7L1ZGA1)
  1,2-di-(9Z-octadecenoyl)-sn-glycerol + ATP = 1,2-di-(9Z-octadecenoyl)-sn-glycero-3-phosphate + ADP + H(+) [RHEA:40327]
  a 1,2-diacyl-sn-glycerol + ATP = a 1,2-diacyl-sn-glycero-3-phosphate + ADP + H(+) [RHEA:10272]
Member: diacylglycerol kinase (ATP) (EC 2.7.1.107). Genes: Dgki_0 (LEILUT_R04043, A0A7L1ZY33)
  1,2-di-(9Z-octadecenoyl)-sn-glycerol + ATP = 1,2-di-(9Z-octadecenoyl)-sn-glycero-3-phosphate + ADP + H(+) [RHEA:40327]
  a 1,2-diacyl-sn-glycerol + ATP = a 1,2-diacyl-sn-glycero-3-phosphate + ADP + H(+) [RHEA:10272]
  1-octadecanoyl-2-(5Z,8Z,11Z,14Z-eicosatetraenoyl)-sn-glycerol + ATP = 1-octadecanoyl-2-(5Z,8Z,11Z,14Z-eicosatetraenoyl)-sn-glycero-3-phosphate + ADP + H(+) [RHEA:40323]
Member: diacylglycerol kinase (ATP) (EC 2.7.1.107). Genes: Dgkb (LEILUT_R03749, A0A7L2A1E8)
  1,2-di-(9Z-octadecenoyl)-sn-glycerol + ATP = 1,2-di-(9Z-octadecenoyl)-sn-glycero-3-phosphate + ADP + H(+) [RHEA:40327]
  a 1,2-diacyl-sn-glycerol + ATP = a 1,2-diacyl-sn-glycero-3-phosphate + ADP + H(+) [RHEA:10272]
  1-octadecanoyl-2-(5Z,8Z,11Z,14Z-eicosatetraenoyl)-sn-glycerol + ATP = 1-octadecanoyl-2-(5Z,8Z,11Z,14Z-eicosatetraenoyl)-sn-glycero-3-phosphate + ADP + H(+) [RHEA:40323]
  1,2-didecanoyl-sn-glycerol + ATP = 1,2-didecanoyl-sn-glycero-3-phosphate + ADP + H(+) [RHEA:43428]

Pathway: glycerolipid metabolism (lipid metabolism) in Leiothrix lutea.
